# RNA biosynthesis > RNA polymerase II-dependent transcription > transcription co-activation > SAGA complex > DUB histone deubiquitinating module > component SGF11

Organism: Zea mays
Source: MapMan bin assignment (MapMan store resource 537)

Genes assigned to this bin (1):
- LOC100276869 (uncharacterized LOC100276869)

Identifier: 15.3.4.3.2.1
Parent bin: RNA biosynthesis > RNA polymerase II-dependent transcription > transcription co-activation > SAGA complex > DUB histone deubiquitinating module
